Organism: Rivibacter subsaxonicus. Proteins placed by automatic annotation (unreviewed entries).

Sub-pathway: CoA from (R)-pantothenate
Step 1 of 5: pantothenate kinase (EC 2.7.1.33). Genes: coaX (EV670_0219, A0A4Q7W025)
  (R)-pantothenate + ATP = (R)-4'-phosphopantothenate + ADP + H(+) [RHEA:16373]
Step 3 of 5: phosphopantothenoylcysteine decarboxylase (EC 4.1.1.36); phosphopantothenate--cysteine ligase (CTP) (EC 6.3.2.5). Genes: coaBC (EV670_2277, A0A4Q7VNY0)
  N-[(R)-4-phosphopantothenoyl]-L-cysteine + H(+) = (R)-4'-phosphopantetheine + CO2 [RHEA:16793]
  (R)-4'-phosphopantothenate + L-cysteine + CTP = N-[(R)-4-phosphopantothenoyl]-L-cysteine + CMP + diphosphate + H(+) [RHEA:19397]
Step 4 of 5: pantetheine-phosphate adenylyltransferase (EC 2.7.7.3). Genes: coaD (EV670_2807, A0A4Q7VGB6)
  (R)-4'-phosphopantetheine + ATP + H(+) = 3'-dephospho-CoA + diphosphate [RHEA:19801]
Step 5 of 5: dephospho-CoA kinase (EC 2.7.1.24). Genes: coaE (EV670_2747, A0A4Q7VG60)
  3'-dephospho-CoA + ATP = ADP + CoA + H(+) [RHEA:18245]

Pathway: coenzyme A biosynthesis (cofactor biosynthesis) in Rivibacter subsaxonicus.
